# Mismatch repair - Hydrocurvibacter sulfurireducens
KEGG pathway hsj03430
Organism: Hydrocurvibacter sulfurireducens (Prokaryotes > Bacteria > Campylobacterota > Hydrocurvibacte)
The steps and any description are KEGG's general ones. This genome's genes are matched to them by orthology.
Only part of this genome's gene assignments is listed here.
Class: Genetic Information Processing > Replication and repair

Genes
* ligA (WCY03_07465): DNA ligase (NAD+) [K01972; EC 6.5.1.2]
* dnaE (WCY03_06685): DNA polymerase III subunit alpha [K02337; EC 2.7.7.7]
* dnaN (WCY03_00010): DNA polymerase III subunit beta [K02338; EC 2.7.7.7]
* WCY03_08395: 3'-5' exonuclease [K02342; EC 2.7.7.7]
* xseA (WCY03_09295): exodeoxyribonuclease VII large subunit [K03601; EC 3.1.11.6]
* xseB (WCY03_07525): exodeoxyribonuclease VII small subunit [K03602; EC 3.1.11.6]
* recJ (WCY03_11375): single-stranded-DNA-specific exonuclease [K07462; EC 3.1.-.-]
* WCY03_03605: exonuclease domain-containing protein [K10857; EC 3.1.11.-]
